Type II secretion/Type IV pili in Mariniflexile TRM1-10

Genome GCF_003425985.1 (Bacteroidota); 6 of 27 orthologous groups present.

- GspD, Type II/type III secretion systems/type IV pilus secretin GspD/PulD/PilQ/YscC/InvG/EscC/HrcC,GspD/ SctC family (COG1450): CJ739_RS08485 (WP_117174313.1, 730 aa)
- GspE, Type II secretion system/type IV pilus assembly ATPase GspE/PulE/PilB (COG2804): CJ739_RS08505 (WP_117178849.1, 469 aa)
- GspF, Type II secretion system/type IV pilus membrane platform protein GspF/PulF/PilC (COG1459): CJ739_RS08595 (WP_117174354.1, 377 aa)
- GspM, Type II secretion system/type IV pilus alignment protein GspM/PulM/PilN (COG3166): CJ739_RS08480 (WP_117174311.1, 401 aa)
- PilF, Type IV pilus assembly pilotin PilF, contains TPR repeats (COG3063): CJ739_RS07135 (WP_117173814.1, 453 aa), CJ739_RS12435 (WP_162880203.1, 365 aa), CJ739_RS16255 (WP_117177184.1, 363 aa)
- PilJ, PilJ domain of type IV pilus chemoreceptor PilJ (COG6004): CJ739_RS18780 (WP_117178125.1, 605 aa)
Not found in this genome: EpsS (COG6003), FimT (COG4970), GspC (COG3031), GspL (COG4972), GspN (COG6001), GspO (COG1989), GspO (COG2165), GspS (COG6002), ComE (COG4796), PulJ (COG4795), PilO (COG3167), FimV (COG3170), PilA (COG4969), PilE (COG4968), PilT (COG2805), PilV (COG4967), PilW (COG4966), PilX (COG4726), PilY1 (COG3419), PilX2 (COG6006), PilY2 (COG6005)
